Ergosterol biosynthesis in Gymnopus androsaceus JB14

Class: Steroid metabolism. Proteins placed by automatic annotation (unreviewed entries).

Other members. Genes: BT96DRAFT_966019 (A0A6A4HHR1), BT96DRAFT_955236 (A0A6A4I1G3)
